Organism: Hungatella hathewayi DSM 13479, genome GCF_025149285.1 (Clostridia); 8 of 12 orthologous groups of one pathway present.

- RlmH, 23S rRNA pseudoU1915 N3-methylase RlmH (COG1576; EC 2.1.1.177): NQ487_RS23810 (WP_006776113.1, 159 aa)
  pseudouridine(1915) in 23S rRNA + S-adenosyl-L-methionine = N(3)-methylpseudouridine(1915) in 23S rRNA + S-adenosyl-L-homocysteine + H(+)
- RlmK, 23S rRNA G2069 N7-methylase RlmK or C1962 C5-methylase RlmI (COG1092; EC 2.1.1.264): NQ487_RS25655 (WP_006773879.1, 401 aa), NQ487_RS26945 (WP_006771885.1, 289 aa)
  guanosine(2069) in 23S rRNA + S-adenosyl-L-methionine = N(2)-methylguanosine(2069) in 23S rRNA + S-adenosyl-L-homocysteine + H(+)
- RlmL, 23S rRNA G2445 N2-methylase RlmL (COG0116; EC 2.1.1.173): NQ487_RS21620 (WP_039892033.1, 498 aa), NQ487_RS26020 (WP_006770634.1, 371 aa)
  guanosine(2445) in 23S rRNA + S-adenosyl-L-methionine = N(2)-methylguanosine(2445) in 23S rRNA + S-adenosyl-L-homocysteine + H(+)
- RlmN, 23S rRNA A2503 and tRNA A37 adenine C2-methylase RlmN (COG0820; EC 2.1.1.192): NQ487_RS15460 (WP_022032666.1, 353 aa), NQ487_RS22870 (WP_006774449.1, 328 aa)
  (1) adenosine(2503) in 23S rRNA + 2 reduced [2Fe-2S]-[ferredoxin] + 2 S-adenosyl-L-methionine = 2-methyladenosine(2503) in 23S rRNA + 5'-deoxyadenosine + L-methionine + 2 oxidized [2Fe-2S]-[ferredoxin] + S-adenosyl-L-homocysteine. (2) adenosine(37) in tRNA + 2 reduced [2Fe-2S]-[ferredoxin] + 2 S-adenosyl-L-methionine = 2-methyladenosine(37) in tRNA + 5'-deoxyadenosine + L-methionine + 2 oxidized [2Fe-2S]-[ferredoxin] + S-adenosyl-L-homocysteine
- RlhA, 23S rRNA C2501 and tRNA U34 5'-hydroxylation protein RlhA/YrrN/YrrO (COG0826): NQ487_RS06975 (WP_006773405.1, 411 aa), NQ487_RS16425 (WP_182464881.1, 743 aa)
- RluA, 23S rRNA- or tRNA-specific pseudouridine synthase RluA (COG0564; EC 5.4.99.28;EC 5.4.99.29): NQ487_RS03000 (WP_039891830.1, 235 aa), NQ487_RS14735 (WP_006776292.1, 320 aa), NQ487_RS15040 (WP_006777006.1, 304 aa), NQ487_RS20665 (WP_242663984.1, 307 aa)
  uridine(32) in tRNA = pseudouridine(32) in tRNA; uridine(746) in 23S rRNA = pseudouridine(746) in 23S rRNA
- MrnC, 23S rRNA maturation mini-RNase III (COG1939; EC 3.1.26.-): NQ487_RS11185 (WP_006775673.1, 150 aa)
- YhaM, 23S rRNA maturation 3'-5' exoribonuclease YhaM (COG3481): NQ487_RS02555 (WP_006771102.1, 315 aa)
Not found in this genome: RlmE (COG0293), RlmF (COG3129), RlmJ (COG2961), RlmM (COG2933)

Pathway or system: 23S rRNA modification.
